Drug metabolism in Rahnella aquatilis CIP 78 65 ATCC 33071
Subsystem of AGORA2 Rahnella aquatilis CIP 78 65 ATCC 33071, a genome-scale metabolic model of Rahnella aquatilis CIP 78 65 ATCC 33071, version 2.01. It holds 7 reactions and 3 genes.

reaction | equation | compartment | EC | gene rule | PMID
ALKP_R788epp: Glycerone Phosphate Phosphohydrolase (Fostamatinib), periplasmatic | O2 [periplasm] + R788 (Fostamatinib) [periplasm] -> CO2 [periplasm] + H+ [cytosol] + phosphate [cytosol] + R406 [periplasm] | several | - | - | -
CAP_NR: Chloramphenicol Microbiota nitroreduction | Chloramphenicol + H+ + NADPH <-> H2O + NADP+ + Nitrosochloramphenicol | cytosol | - | 745277.3.2315.peg | -
CZP_NR: Clonazepam Microbiota nitroreduction | Clonazepam + 3 H+ + 3 NADPH <-> 7-Aminoclonazepam + 2 H2O + 3 NADP+ | cytosol | - | 745277.3.2315.peg | -
FCSND: Cytosine Deaminase (5-Fluorocytosine) | 5-Fluorocytosine + H2O + H+ -> 5-Fluorouracil + Ammonium | cytosol | - | 745277.3.1853.peg or 745277.3.287.peg | -
HKtpp: H+/K+ Gastric/Non-Gastric P-ATPase And ABC ATPase, periplasmatic | ATP [cytosol] + H2O [cytosol] + potassium [periplasm] -> ADP [cytosol] + H+ [periplasm] + potassium [cytosol] + phosphate [cytosol] | several | 3.6.3.10, 3.6.3.12 | - | -
NZP_NR: Nitrazepam Microbiota nitroreduction | 3 H+ + 3 NADPH + Nitrazepam, Benzalin, Neozepam <-> 7-Amino Nitrozepam + 2 H2O + 3 NADP+ | cytosol | - | 745277.3.2315.peg | -
THD2pp: NAD(P) transhydrogenase, periplasmatic | 2 H+ [periplasm] + NADH [cytosol] + NADP+ [cytosol] -> 2 H+ [cytosol] + NAD+ [cytosol] + NADPH [cytosol] | several | 1.6.1.1 | - | -

Genes: 745277.3.2315.peg, 745277.3.1853.peg, 745277.3.287.peg